(R)-pantothenate biosynthesis in Agrocybe pediades

Class: Cofactor biosynthesis. Proteins placed by automatic annotation (unreviewed entries).

Sub-pathway: (R)-pantoate from 3-methyl-2-oxobutanoate
Step 1 of 2: 3-methyl-2-oxobutanoate hydroxymethyltransferase (EC 2.1.2.11). Genes: D9613_001011 (A0A8H4QZW7)
  (6R)-5,10-methylene-5,6,7,8-tetrahydrofolate + 3-methyl-2-oxobutanoate + H2O = 2-dehydropantoate + (6S)-5,6,7,8-tetrahydrofolate [RHEA:11824]

Sub-pathway: (R)-pantothenate from (R)-pantoate and beta-alanine
Step 1 of 1: pantoate--beta-alanine ligase (AMP-forming) (EC 6.3.2.1). Genes: D9613_007068 (A0A8H4QHF3)
  (R)-pantoate + beta-alanine + ATP = (R)-pantothenate + AMP + diphosphate + H(+) [RHEA:10912]
